Lysine degradation - Shewanella piezotolerans
KEGG pathway swp00310
Organism: Shewanella piezotolerans (Prokaryotes > Bacteria > other Gammaproteobacteria > Shewanella)
Genes are placed on KEGG's reference pathway by orthology. The organism may not use every step.
Class: Metabolism > Amino acid metabolism

[Reactions]
5-Aminopentanoate <=> 5-Oxopentanoate. 5-Aminopentanoate + 2-Oxoglutarate <=> 5-Oxopentanoate + L-Glutamate (R02274, EC 2.6.1.48). Catalysed by 4-aminobutyrate aminotransferase / (S)-3-amino-2-methylpropionate transaminase / 5-aminovalerate transaminase: swp_0970.
5-Oxopentanoate <=> Glutarate. 5-Oxopentanoate + NAD+ + H2O <=> Glutarate + NADH + H+ (R02401, EC 1.2.1.20). Catalysed by succinate-semialdehyde dehydrogenase / glutarate-semialdehyde dehydrogenase: swp_0969.
Crotonoyl-CoA => (S)-3-Hydroxybutanoyl-CoA. (S)-3-Hydroxybutanoyl-CoA <=> Crotonoyl-CoA + H2O (R03026, EC 4.2.1.17). Catalysed by 3-hydroxyacyl-CoA dehydrogenase / enoyl-CoA hydratase / 3-hydroxybutyryl-CoA epimerase: swp_3139; 3-hydroxyacyl-CoA dehydrogenase / enoyl-CoA hydratase / 3-hydroxybutyryl-CoA epimerase / enoyl-CoA isomerase: swp_0035.
(S)-3-Hydroxybutanoyl-CoA <=> Acetoacetyl-CoA. (S)-3-Hydroxybutanoyl-CoA + NAD+ <=> Acetoacetyl-CoA + NADH + H+ (R01975, EC 1.1.1.35). Catalysed by 3-hydroxyacyl-CoA dehydrogenase / enoyl-CoA hydratase / 3-hydroxybutyryl-CoA epimerase: swp_3139; 3-hydroxyacyl-CoA dehydrogenase / enoyl-CoA hydratase / 3-hydroxybutyryl-CoA epimerase / enoyl-CoA isomerase: swp_0035.
Acetoacetyl-CoA => Acetyl-CoA. 2 Acetyl-CoA <=> CoA + Acetoacetyl-CoA (R00238, EC 2.3.1.9). Catalysed by acetyl-CoA C-acetyltransferase: swp_3387.
[Dihydrolipoyllysine-residue succinyltransferase] S-glutaryldihydrolipoyllysine => Glutaryl-CoA. Glutaryl-CoA + Enzyme N6-(dihydrolipoyl)lysine <=> CoA + [Dihydrolipoyllysine-residue succinyltransferase] S-glutaryldihydrolipoyllysine (R02571, EC 2.3.1.61). Catalysed by 2-oxoglutarate dehydrogenase E2 component (dihydrolipoamide succinyltransferase): swp_2948.
Enzyme N6-(dihydrolipoyl)lysine => Enzyme N6-(lipoyl)lysine. Enzyme N6-(dihydrolipoyl)lysine + NAD+ <=> Enzyme N6-(lipoyl)lysine + NADH + H+ (R07618, EC 1.8.1.4). Catalysed by dihydrolipoyl dehydrogenase: swp_4749.
